Clusters of the STRING functional association network
Organism: Brettanomyces bruxellensis
Each line gives the genes, then the name.

A0A3F2Y0E1, A0A3F2Y377, A0A3F2Y5C3, A0A3F2Y6T2, A0A3F2Y6Z1 -> Swr1 complex, and Histone 2A
A0A3F2XXI4, A0A3F2XY70, BN3033_LOCUS90, A0A3F2XYN5, A0A3F2XZ93, A0A3F2Y044, A0A3F2Y1D2, A0A3F2Y203, A0A3F2Y2U6, A0A3F2Y3A7, A0A3F2Y4A6, A0A3F2Y5C2, A0A3F2Y6N7, A0A3F2Y892, A0A3F2Y9F8, A0A3F2YAC4 -> Sin3-type complex, and Set3 complex
A0A3F2XXI4, A0A3F2XY70, BN3033_LOCUS90, A0A3F2XYN5, A0A3F2Y044, A0A3F2Y203, A0A3F2Y2U6, A0A3F2Y3A7, A0A3F2Y4A6, A0A3F2Y5C2, A0A3F2Y9F8 -> Sin3-type complex
A0A3F2XXI4, BN3033_LOCUS90, A0A3F2Y044, A0A3F2Y203, A0A3F2Y3A7 -> HDACs deacetylate histones
A0A3F2XZ93, A0A3F2Y1D2, A0A3F2Y6N7, A0A3F2Y892, A0A3F2YAC4 -> Set3 complex
